Sucrose metabolism in Ligilactobacillus ruminis ATCC 27782

Class: Glycan biosynthesis. Proteins placed by automatic annotation (unreviewed entries).

Other members. Genes: LRC_18790 (G2SMJ0)
